Heme O biosynthesis in Halogranum gelatinilyticum

Class: Porphyrin-containing compound metabolism. Proteins placed by automatic annotation (unreviewed entries).

Sub-pathway: heme O from protoheme
Step 1 of 1: heme o synthase (EC 2.5.1.141). Genes: ctaB (SAMN04487949_1220, A0A1G9R7F8)
  heme b + (2E,6E)-farnesyl diphosphate + H2O = Fe(II)-heme o + diphosphate [RHEA:28070]
